MapMan bin: Photosynthesis > photophosphorylation > chlororespiration > NADH dehydrogenase-like (NDH) complex > assembly and maintenance > assembly factor (CRR6)
Species: Cucumis sativus
Database: MapMan bin assignment (MapMan store resource 536)
Identifier: 1.1.8.1.6.5
Parent bin: Photosynthesis > photophosphorylation > chlororespiration > NADH dehydrogenase-like (NDH) complex > assembly and maintenance

Genes assigned to this bin (1):
- csav3_1g028410
